EMBL GEMs Mycoplasma alligatoris A21JP2: Alanine and Aspartate Metabolism
Organism: Mycoplasma alligatoris A21JP2
3 reactions and 2 genes.
The model file names no subsystems; reactions are grouped by the subsystem or pathway that their identifiers have in BiGG, VMH, KEGG or MetaCyc, so a group may be only a fragment of its pathway.

- L-Aspartate + ATP + Ammonium → AMP + L-Asparagine + H+ + Diphosphate in the cytosol. Asparagine synthetase (EC 6.3.1.1), encoded by WP_005683891.1.
- L-Aspartate + H2O + O2 → Hydrogen peroxide + Ammonium + Oxaloacetate in the cytosol. L-aspartate oxidase (EC 1.4.3.2), no gene assigned.
- 2-Oxoglutarate + L-Aspartate ⇌ L-Glutamate + Oxaloacetate in the cytosol. Aspartate transaminase (EC 2.6.1.1), encoded by WP_050767283.1.